KBase model GCF_000023745.1: Inorganic Ion Transport and Metabolism
Organism: Methylovorus glucosotrophus SIP3-4
11 reactions and 17 genes.
The model file names no subsystems; reactions are grouped by the subsystem or pathway that their identifiers have in BiGG, VMH, KEGG or MetaCyc, so a group may be only a fragment of its pathway.

1. nitrite transport in via proton symport, reversible
   H+ [extracellular space] + Nitrite [extracellular space] ⇌ H+ [cytosol] + Nitrite [cytosol]
   Genes: MSIP34_RS01800

2. FMNH2-dependent monooxygenase (sulfoacetate)
   O2 + FMNH2 + Sulfoacetate → H2O + Glyoxalate + FMN + H+ + Sulfite  (cytosol)
   Genes: MSIP34_RS09890 and MSIP34_RS00655 and MSIP34_RS00650

3. iron (II) transport via ABC system
   H2O [cytosol] + ATP [cytosol] + Fe2+ [extracellular space] → ADP [cytosol] + Phosphate [cytosol] + H+ [cytosol] + Fe2+ [cytosol]
   Genes: MSIP34_RS04645

4. phosphate-transporting ATPase, EC 3.6.3.27, 3.A.1.7.-, 7.3.2.1
   H2O [cytosol] + ATP [cytosol] + Phosphate [extracellular space] ⇌ ADP [cytosol] + 2 Phosphate [cytosol] + H+ [cytosol]
   Genes: MSIP34_RS09415 and MSIP34_RS09420 and MSIP34_RS09405 and MSIP34_RS09410

5. K(+)-importing ATPase, EC 3.6.3.10, 3.6.3.12, 7.2.2.d
   H2O [cytosol] + ATP [cytosol] + K+ [extracellular space] → ADP [cytosol] + Phosphate [cytosol] + H+ [cytosol] + K+ [cytosol]
   Genes: MSIP34_RS05410 or MSIP34_RS05415 or MSIP34_RS05405

6. FMN-dependent monooxygenase (taurine), EC 1.14.14.5
   O2 + Taurine + FMNH2 → H2O + FMN + H+ + Sulfite + Aminoacetaldehyde  (cytosol)
   Genes: MSIP34_RS09890 and MSIP34_RS00655 and MSIP34_RS00650

7. sulfate-transporting ATPase, EC 3.6.3.25
   H2O [cytosol] + ATP [cytosol] + Sulfate [extracellular space] → ADP [cytosol] + Phosphate [cytosol] + Sulfate [cytosol] + H+ [cytosol]
   Genes: MSIP34_RS10845 and MSIP34_RS10850 and MSIP34_RS10835 and MSIP34_RS10805 and MSIP34_RS10855

8. ATP phosphohydrolase (ferric-ion-transporting), EC 3.6.3.30, 7.2.2.e
   H2O [cytosol] + ATP [cytosol] + fe3 [extracellular space] → ADP [cytosol] + Phosphate [cytosol] + H+ [cytosol] + fe3 [cytosol]

9. FMNH2-dependent monooxygenase (ethanesulfonate)
   O2 + FMNH2 + ethanesulfonate → H2O + FMN + H+ + Acetaldehyde + Sulfite  (cytosol)
   Genes: MSIP34_RS09890 and MSIP34_RS00655 and MSIP34_RS00650

10. thiosulfate transport via ABC system, EC 3.6.3.25, 7.3.2.d
   H2O [cytosol] + ATP [cytosol] + H2S2O3 [extracellular space] → ADP [cytosol] + Phosphate [cytosol] + H+ [cytosol] + H2S2O3 [cytosol]
   Genes: (MSIP34_RS10805 and MSIP34_RS10835) or MSIP34_RS10855

11. FMNH2-dependent monooxygenase, EC 1.14.14.5
   O2 + FMNH2 + Isethionate → H2O + FMN + H+ + Sulfite + Glycolaldehyde  (cytosol)
   Genes: MSIP34_RS09890 and MSIP34_RS00655 and MSIP34_RS00650